Biotin biosynthesis in Kitasatospora setae KM-6054

Class: Cofactor biosynthesis. Proteins placed by automatic annotation (unreviewed entries).

Sub-pathway: 7,8-diaminononanoate from 8-amino-7-oxononanoate (SAM route)
Step 1 of 1: adenosylmethionine--8-amino-7-oxononanoate transaminase (EC 2.6.1.62). Genes: bioA (KSE_71110, E4NIR9)
  (8S)-8-amino-7-oxononanoate + S-adenosyl-L-methionine = S-adenosyl-4-methylsulfanyl-2-oxobutanoate + (7R,8S)-7,8-diammoniononanoate [RHEA:16861]

Sub-pathway: biotin from 7,8-diaminononanoate
Step 1 of 2: dethiobiotin synthase (EC 6.3.3.3). Genes: bioD (KSE_71100, E4NIR8)
  (7R,8S)-7,8-diammoniononanoate + CO2 + ATP = (4R,5S)-dethiobiotin + ADP + phosphate + 3 H(+) [RHEA:15805]
Step 2 of 2: biotin synthase (EC 2.8.1.6). Genes: bioB (KSE_71120, E4NIS0)
  (4R,5S)-dethiobiotin + (sulfur carrier)-SH + 2 reduced [2Fe-2S]-[ferredoxin] + 2 S-adenosyl-L-methionine = (sulfur carrier)-H + biotin + 2 5'-deoxyadenosine + 2 L-methionine + 2 oxidized [2Fe-2S]-[ferredoxin] [RHEA:22060]
